One subsystem of AGORA2 Enterococcus gallinarum ERR2221329, a genome-scale metabolic model of Enterococcus gallinarum ERR2221329, version 2.01: 14 reactions and 24 genes.

reaction | equation | compartment | EC | gene rule | PMID
5-deoxyadenosine nuclosidase | 5-Deoxyadenosine + Water => 5-deoxyribose + Adenine | cytosol | - | - | -
acetylornithine transaminase | N(2)-acetyl-L-ornithine + 2-Oxoglutarate <=> 2-acetamido-5-oxopentanoate + L-glutamate | cytosol | 2.6.1.11 | ERR2221329.contigs.RAST.CDS.2224 | -
glutamate 5-kinase | ATP + L-glutamate => ADP + L-Glutamate 5-phosphate | cytosol | 2.7.2.11 | ERR2221329.contigs.RAST.CDS.2037 | -
Glutamate-5-semialdehyde dehydrogenase, reversible | L-Glutamate 5-phosphate + proton + Nicotinamide adenine dinucleotide phosphate - reduced <=> L-Glutamate 5-semialdehyde + Nicotinamide adenine dinucleotide phosphate + hydrogenphosphate | cytosol | 1.2.1.41 | ERR2221329.contigs.RAST.CDS.2038 | -
ornithine transacetylase | N(2)-acetyl-L-ornithine + L-glutamate <=> N-acetyl-L-glutamate(2-) + Ornithine | cytosol | 2.3.1.35 | ERR2221329.contigs.RAST.CDS.2222 | -
acetylglutamate kinase | N-acetyl-L-glutamate(2-) + ATP => N-acetyl-L-gamma-glutamyl phosphate(3-) + ADP | cytosol | 2.7.2.8 | ERR2221329.contigs.RAST.CDS.2221 | -
Agmantine deiminase | agmatinium(2+) + Water => N-Carbamoylputrescine + Ammonium | cytosol | 3.5.3.12 | ERR2221329.contigs.RAST.CDS.2565 | -
Arginine deiminase | L-arginine + Water => L-citrulline + Ammonium | cytosol | 3.5.3.6 | ERR2221329.contigs.RAST.CDS.2862 or ERR2221329.contigs.RAST.CDS.622 | -
Carbamate kinase | ATP + Carbon dioxide + Ammonium <=> ADP + Carbamoyl phosphate + 2 proton | cytosol | 2.7.2.2 | ERR2221329.contigs.RAST.CDS.2640 or ERR2221329.contigs.RAST.CDS.2864 or ERR2221329.contigs.RAST.CDS.2566 | -
L-Erythro-4-Hydroxyglutamate:2-Oxoglutarate Aminotransferase | 2-Oxoglutarate + erythro-4-hydroxy-L-glutamate(1-) => 4-hydroxy-2-oxoglutarate(2-) + L-glutamate | cytosol | 2.6.1.1 | ERR2221329.contigs.RAST.CDS.143 or ERR2221329.contigs.RAST.CDS.2861 or ERR2221329.contigs.RAST.CDS.1811 or ERR2221329.contigs.RAST.CDS.1728 or ERR2221329.contigs.RAST.CDS.749 | -
2-dehydro-3-deoxy-phosphogluconate aldolase | 4-hydroxy-2-oxoglutarate(2-) <=> glyoxylate + Pyruvate | cytosol | 4.1.2.14 | (ERR2221329.contigs.RAST.CDS.2525 or ERR2221329.contigs.RAST.CDS.21 or ERR2221329.contigs.RAST.CDS.7 or ERR2221329.contigs.RAST.CDS.305 or ERR2221329.contigs.RAST.CDS.1838 or ERR2221329.contigs.RAST.CDS.263) and (ERR2221329.contigs.RAST.CDS.7 or ERR2221329.contigs.RAST.CDS.305 or ERR2221329.contigs.RAST.CDS.1838 or ERR2221329.contigs.RAST.CDS.263 or ERR2221329.contigs.RAST.CDS.2525 or ERR2221329.contigs.RAST.CDS.21) | -
methylthioadenosine nucleosidase | 5-Methylthioadenosine + Water => 5-Methylthio-D-ribose + Adenine | cytosol | 3.2.2.16 | ERR2221329.contigs.RAST.CDS.1536 and ERR2221329.contigs.RAST.CDS.1536 | -
L-ProlineNADP+ 5-oxidoreductase | Nicotinamide adenine dinucleotide phosphate + L-proline <=> 1-Pyrroline-5-carboxylate + 2 proton + Nicotinamide adenine dinucleotide phosphate - reduced | cytosol | 1.5.1.2 | ERR2221329.contigs.RAST.CDS.2171 | -
L-ProlineNAD+ 5-Oxidoreductase | Nicotinamide adenine dinucleotide + L-proline => 1-Pyrroline-5-carboxylate + 2 proton + Nicotinamide adenine dinucleotide - reduced | cytosol | 1.5.1.2, 1.5.99.8 | ERR2221329.contigs.RAST.CDS.2171 | -

Subsystem: Arginine and proline metabolism